Organism: Neobacillus drentensis JC05, genome GCF_021560175.1 (Bacilli); 7 of 9 orthologous groups of one pathway present.

- FolE, GTP cyclohydrolase I (COG0302; EC 3.5.4.16): L1999_RS20610 (WP_235740281.1, 188 aa)
- NIF3, GTP cyclohydrolase II (COG0327; EC 3.5.4.16): L1999_RS21730 (WP_235740465.1, 371 aa), L1999_RS24375 (WP_235744454.1, 264 aa)
- FolB, Dihydroneopterin aldolase (COG1539; EC 4.1.2.25): L1999_RS00415 (WP_235741804.1, 119 aa)
- FolK, 7,8-dihydro-6-hydroxymethylpterin-pyrophosphokinase (COG0801; EC 2.7.6.3): L1999_RS00420 (WP_235741805.1, 175 aa)
- FolP, Dihydropteroate synthase (COG0294; EC 2.5.1.15): L1999_RS00410 (WP_235741803.1, 281 aa)
- FolC, Folylpolyglutamate synthase/Dihydrofolate synthase (COG0285; EC 6.3.2.12;EC 6.3.2.17): L1999_RS22550 (WP_235740601.1, 438 aa)
- FolA, Dihydrofolate reductase (COG0262; EC 1.5.1.3): L1999_RS13265 (WP_235743974.1, 189 aa), L1999_RS19795 (WP_235740116.1, 162 aa), L1999_RS23245 (WP_235740711.1, 191 aa)
Not found in this genome: FolE2 (COG1469), PhoA (COG1785)

Pathway or system: Folate biosynthesis.
